A KEGG organism pathway
Organism: Ekhidna algicida (Prokaryotes > Bacteria > Bacteroidota > Ekhidna)
Derived from the reference map by orthology, which does not show that the pathway is active here.
Only part of this genome's gene assignments is listed here.

## Reactions
* Phosphoenolpyruvate => Pyruvate. ATP + Pyruvate <=> ADP + Phosphoenolpyruvate (R00200, EC 2.7.1.40). Catalysed by pyruvate kinase: pyk (ACL8WY_15785).
* Enzyme N6-(dihydrolipoyl)lysine <=> Enzyme N6-(lipoyl)lysine. Enzyme N6-(dihydrolipoyl)lysine + NAD+ <=> Enzyme N6-(lipoyl)lysine + NADH + H+ (R07618, EC 1.8.1.4). Catalysed by dihydrolipoyl dehydrogenase: lpdA (ACL8WY_06910), lpdA (ACL8WY_07360).
* Acetate => Acetyl-CoA. ATP + Acetate + CoA <=> AMP + Diphosphate + Acetyl-CoA (R00235, EC 6.2.1.1). Catalysed by acetyl-CoA synthetase: acs (ACL8WY_07170).

This pathway is Glycolysis / Gluconeogenesis - Ekhidna algicida.
KEGG pathway ealg00010
Class: Metabolism > Carbohydrate metabolism
